UMP biosynthesis via salvage pathway in Aplosporella prunicola CBS 121167

Class: Pyrimidine metabolism. Proteins placed by automatic annotation (unreviewed entries).

Sub-pathway: UMP from uridine
Step 1 of 1: uridine/cytidine kinase (EC 2.7.1.48). Genes: K452DRAFT_317213 (A0A6A6BID7)
  cytidine + ATP = CMP + ADP + H(+) [RHEA:24674]
  uridine + ATP = UMP + ADP + H(+) [RHEA:16825]
